# Valine, leucine and isoleucine degradation - Plasmodium malariae
KEGG pathway pmal00280
Organism: Plasmodium malariae (Eukaryotes > Protists > Alveolates > Apicomplexans)
The steps and any description are KEGG's general ones. This genome's genes are matched to them by orthology.
Class: Metabolism > Amino acid metabolism

Reactions:
  4-Methyl-2-oxopentanoate + Thiamin diphosphate => 3-Methyl-1-hydroxybutyl-ThPP. 4-Methyl-2-oxopentanoate + Thiamin diphosphate <=> 3-Methyl-1-hydroxybutyl-ThPP + CO2 (R07601, EC 1.2.4.4). Catalysed by 2-oxoisovalerate dehydrogenase E1 component subunit alpha: BCKDHA (PMUG01_14029400); 2-oxoisovalerate dehydrogenase E1 component subunit beta: BCKDHB (PMUG01_06020300).
  3-Methyl-1-hydroxybutyl-ThPP + Enzyme N6-(lipoyl)lysine <=> [Dihydrolipoyllysine-residue (2-methylpropanoyl)transferase] S-(3-methylbutanoyl)dihydrolipoyllysine + Thiamin diphosphate (R07602, EC 1.2.4.4). Catalysed by 2-oxoisovalerate dehydrogenase E1 component subunit alpha: BCKDHA; 2-oxoisovalerate dehydrogenase E1 component subunit beta: BCKDHB.
  [Dihydrolipoyllysine-residue (2-methylpropanoyl)transferase] S-(3-methylbutanoyl)dihydrolipoyllysine => 3-Methylbutanoyl-CoA + Enzyme N6-(dihydrolipoyl)lysine. 3-Methylbutanoyl-CoA + Enzyme N6-(dihydrolipoyl)lysine <=> CoA + [Dihydrolipoyllysine-residue (2-methylpropanoyl)transferase] S-(3-methylbutanoyl)dihydrolipoyllysine (R04097, EC 2.3.1.168). Catalysed by 2-oxoisovalerate dehydrogenase E2 component (dihydrolipoyl transacylase): BCKDH-E2 (PMUG01_08052500).
  Enzyme N6-(dihydrolipoyl)lysine => Enzyme N6-(lipoyl)lysine. Enzyme N6-(dihydrolipoyl)lysine + NAD+ <=> Enzyme N6-(lipoyl)lysine + NADH + H+ (R07618, EC 1.8.1.4). Catalysed by dihydrolipoyl dehydrogenase: aLipDH (PMUG01_05030800), LPD1 (PMUG01_14066500).
  3-Methyl-2-oxobutanoic acid + Thiamin diphosphate => 2-Methyl-1-hydroxypropyl-ThPP. 3-Methyl-2-oxobutanoic acid + Thiamin diphosphate <=> 2-Methyl-1-hydroxypropyl-ThPP + CO2 (R07599, EC 1.2.4.4). Catalysed by 2-oxoisovalerate dehydrogenase E1 component subunit alpha: BCKDHA; 2-oxoisovalerate dehydrogenase E1 component subunit beta: BCKDHB.
  2-Methyl-1-hydroxypropyl-ThPP + Enzyme N6-(lipoyl)lysine <=> [Dihydrolipoyllysine-residue (2-methylpropanoyl)transferase] S-(2-methylpropanoyl)dihydrolipoyllysine + Thiamin diphosphate (R07600, EC 1.2.4.4). Catalysed by 2-oxoisovalerate dehydrogenase E1 component subunit alpha: BCKDHA; 2-oxoisovalerate dehydrogenase E1 component subunit beta: BCKDHB.
  (S)-3-Methyl-2-oxopentanoic acid + Thiamin diphosphate => 2-Methyl-1-hydroxybutyl-ThPP. (S)-3-Methyl-2-oxopentanoic acid + Thiamin diphosphate <=> 2-Methyl-1-hydroxybutyl-ThPP + CO2 (R07603, EC 1.2.4.4). Catalysed by 2-oxoisovalerate dehydrogenase E1 component subunit alpha: BCKDHA; 2-oxoisovalerate dehydrogenase E1 component subunit beta: BCKDHB.
  Enzyme N6-(lipoyl)lysine + 2-Methyl-1-hydroxybutyl-ThPP => [Dihydrolipoyllysine-residue (2-methylpropanoyl)transferase] S-(2-methylbutanoyl)dihydrolipoyllysine + Thiamin diphosphate. 2-Methyl-1-hydroxybutyl-ThPP + Enzyme N6-(lipoyl)lysine <=> [Dihydrolipoyllysine-residue (2-methylpropanoyl)transferase] S-(2-methylbutanoyl)dihydrolipoyllysine + Thiamin diphosphate (R07604, EC 1.2.4.4). Catalysed by 2-oxoisovalerate dehydrogenase E1 component subunit alpha: BCKDHA; 2-oxoisovalerate dehydrogenase E1 component subunit beta: BCKDHB.
  [Dihydrolipoyllysine-residue (2-methylpropanoyl)transferase] S-(2-methylbutanoyl)dihydrolipoyllysine => (S)-2-Methylbutanoyl-CoA + Enzyme N6-(dihydrolipoyl)lysine. (S)-2-Methylbutanoyl-CoA + Enzyme N6-(dihydrolipoyl)lysine <=> CoA + [Dihydrolipoyllysine-residue (2-methylpropanoyl)transferase] S-(2-methylbutanoyl)dihydrolipoyllysine (R03174, EC 2.3.1.168). Catalysed by 2-oxoisovalerate dehydrogenase E2 component (dihydrolipoyl transacylase): BCKDH-E2.
  Acetyl-CoA <=> Acetoacetyl-CoA. 2 Acetyl-CoA <=> CoA + Acetoacetyl-CoA (R00238, EC 2.3.1.9). Catalysed by acetyl-CoA C-acetyltransferase: PMUG01_12066100.
  [Dihydrolipoyllysine-residue (2-methylpropanoyl)transferase] S-(2-methylpropanoyl)dihydrolipoyllysine => 2-Methylpropanoyl-CoA + Enzyme N6-(dihydrolipoyl)lysine. 2-Methylpropanoyl-CoA + Enzyme N6-(dihydrolipoyl)lysine <=> CoA + [Dihydrolipoyllysine-residue (2-methylpropanoyl)transferase] S-(2-methylpropanoyl)dihydrolipoyllysine (R02662, EC 2.3.1.168). Catalysed by 2-oxoisovalerate dehydrogenase E2 component (dihydrolipoyl transacylase): BCKDH-E2.
  (S)-3-Hydroxyisobutyryl-CoA => (S)-3-Hydroxyisobutyrate. (S)-3-Hydroxyisobutyryl-CoA + H2O <=> CoA + (S)-3-Hydroxyisobutyrate (R05064, EC 3.1.2.4). Catalysed by 3-hydroxyisobutyryl-CoA hydrolase: PMUG01_14074200.
